Polypeptide chain elongation in Allobosea caraganae

Class: Protein biosynthesis. Proteins placed by automatic annotation (unreviewed entries).

Other members. Genes: efp (DWE98_09680, A0A370L7T8)
